MapMan bin: Protein modification > phosphorylation > protein kinase (Haspin)
Species: Solanum lycopersicum
Database: MapMan bin assignment (PLAZA 5.0)
Identifier: 18.4.11
Parent bin: Protein modification > phosphorylation

Genes assigned to this bin (1):
- LOC101250261 (serine/threonine-protein kinase haspin homolog)
